N(7)-methylguanine-tRNA biosynthesis in Pontiella sulfatireligans

Class: tRNA modification. Proteins placed by automatic annotation (unreviewed entries).

Member: tRNA (guanine(46)-N(7))-methyltransferase (EC 2.1.1.33). Genes: trmB (SCARR_01515, A0A6C2UJ34)
  guanosine(46) in tRNA + S-adenosyl-L-methionine = N(7)-methylguanosine(46) in tRNA + S-adenosyl-L-homocysteine [RHEA:42708]
